A KEGG organism pathway
Organism: Crossiella sp. CA-258035 (Prokaryotes > Bacteria > Actinomycetota > Crossiella)
Projected from a reference pathway through KEGG orthologs, so not all of it need apply to this organism.

## Reaction sequence 1
1) L-Aspartate => 4-Phospho-L-aspartate. ATP + L-Aspartate <=> ADP + 4-Phospho-L-aspartate (R00480, EC 2.7.2.4). Catalysed by aspartate kinase: N8J89_01235.
2) 4-Phospho-L-aspartate => L-Aspartate 4-semialdehyde. L-Aspartate 4-semialdehyde + Orthophosphate + NADP+ <=> 4-Phospho-L-aspartate + NADPH + H+ (R02291, EC 1.2.1.11). Catalysed by aspartate-semialdehyde dehydrogenase: N8J89_01240.
3) L-Aspartate 4-semialdehyde => (2S,4S)-4-Hydroxy-2,3,4,5-tetrahydrodipicolinate. L-Aspartate 4-semialdehyde + Pyruvate <=> (2S,4S)-4-Hydroxy-2,3,4,5-tetrahydrodipicolinate + H2O (R10147, EC 4.3.3.7). Catalysed by 4-hydroxy-tetrahydrodipicolinate synthase: N8J89_26480, dapA (N8J89_33025).
4) (2S,4S)-4-Hydroxy-2,3,4,5-tetrahydrodipicolinate => 2,3,4,5-Tetrahydrodipicolinate. 2,3,4,5-Tetrahydrodipicolinate + NAD+ + H2O <=> (2S,4S)-4-Hydroxy-2,3,4,5-tetrahydrodipicolinate + NADH + H+ (R04198, EC 1.17.1.8). Catalysed by 4-hydroxy-tetrahydrodipicolinate reductase: dapB (N8J89_33090). Alternatively: 2,3,4,5-Tetrahydrodipicolinate + NADP+ + H2O <=> (2S,4S)-4-Hydroxy-2,3,4,5-tetrahydrodipicolinate + NADPH + H+ (R04199, EC 1.17.1.8). Catalysed by 4-hydroxy-tetrahydrodipicolinate reductase: dapB.
5) 2,3,4,5-Tetrahydrodipicolinate => N-Succinyl-2-L-amino-6-oxoheptanedioate. Succinyl-CoA + 2,3,4,5-Tetrahydrodipicolinate + H2O <=> CoA + N-Succinyl-2-L-amino-6-oxoheptanedioate (R04365, EC 2.3.1.117). Catalysed by 2,3,4,5-tetrahydropyridine-2,6-dicarboxylate N-succinyltransferase: dapD (N8J89_36830).
6) N-Succinyl-2-L-amino-6-oxoheptanedioate <=> N-Succinyl-LL-2,6-diaminoheptanedioate. N-Succinyl-LL-2,6-diaminoheptanedioate + 2-Oxoglutarate <=> N-Succinyl-2-L-amino-6-oxoheptanedioate + L-Glutamate (R04475, EC 2.6.1.17). Catalysed by acetylornithine/N-succinyldiaminopimelate aminotransferase: N8J89_11945; N-succinyldiaminopimelate aminotransferase: N8J89_39505.
7) N-Succinyl-LL-2,6-diaminoheptanedioate => LL-2,6-Diaminoheptanedioate. N-Succinyl-LL-2,6-diaminoheptanedioate + H2O <=> Succinate + LL-2,6-Diaminoheptanedioate (R02734, EC 3.5.1.18). Catalysed by succinyl-diaminopimelate desuccinylase: dapE (N8J89_36820).
8) LL-2,6-Diaminoheptanedioate <=> meso-2,6-Diaminoheptanedioate (R02735, EC 5.1.1.7). Catalysed by diaminopimelate epimerase: dapF (N8J89_09900).
9) meso-2,6-Diaminoheptanedioate => L-Lysine. meso-2,6-Diaminoheptanedioate <=> L-Lysine + CO2 (R00451, EC 4.1.1.20). Catalysed by diaminopimelate decarboxylase: N8J89_24885, lysA (N8J89_35375), lysA (N8J89_39905), N8J89_41070.

## Further reactions
- 2-Oxoadipate <=> L-2-Aminoadipate. L-2-Aminoadipate + 2-Oxoglutarate <=> 2-Oxoadipate + L-Glutamate (R01939, EC 2.6.1.39). Catalysed by 2-aminoadipate transaminase: N8J89_41640.
- meso-2,6-Diaminoheptanedioate => UDP-N-acetylmuramoyl-L-alanyl-gamma-D-glutamyl-meso-2,6-diaminopimelate. ATP + UDP-N-acetylmuramoyl-L-alanyl-D-glutamate + meso-2,6-Diaminoheptanedioate <=> ADP + Orthophosphate + UDP-N-acetylmuramoyl-L-alanyl-gamma-D-glutamyl-meso-2,6-diaminopimelate (R02788, EC 6.3.2.13). Catalysed by UDP-N-acetylmuramoyl-L-alanyl-D-glutamate--2,6-diaminopimelate ligase: N8J89_09935.
- UDP-N-acetylmuramoyl-L-alanyl-gamma-D-glutamyl-meso-2,6-diaminopimelate => UDP-N-acetylmuramoyl-L-alanyl-D-glutamyl-6-carboxy-L-lysyl-D-alanyl-D-alanine. ATP + UDP-N-acetylmuramoyl-L-alanyl-gamma-D-glutamyl-meso-2,6-diaminopimelate + D-Alanyl-D-alanine <=> ADP + Orthophosphate + UDP-N-acetylmuramoyl-L-alanyl-D-glutamyl-6-carboxy-L-lysyl-D-alanyl-D-alanine (R04617, EC 6.3.2.10). Catalysed by UDP-N-acetylmuramoyl-tripeptide--D-alanyl-D-alanine ligase: N8J89_09940.
- L-Homoserine <=> L-Aspartate 4-semialdehyde. L-Homoserine + NAD+ <=> L-Aspartate 4-semialdehyde + NADH + H+ (R01773, EC 1.1.1.3). Catalysed by homoserine dehydrogenase: N8J89_35370.
- L-Homoserine <=> L-Aspartate 4-semialdehyde. L-Homoserine + NADP+ <=> L-Aspartate 4-semialdehyde + NADPH + H+ (R01775, EC 1.1.1.3). Catalysed by homoserine dehydrogenase: N8J89_35370.

## Compounds on the reference map, across all species
Acetyl-CoA; 2-Oxoglutarate; L-Lysine; L-Aspartate; L-Homoserine; 2-Oxoadipate; L-Aspartate 4-semialdehyde; N6-(L-1,3-Dicarboxypropyl)-L-lysine; LL-2,6-Diaminoheptanedioate; meso-2,6-Diaminoheptanedioate; L-2-Aminoadipate; (R)-2-Hydroxybutane-1,2,4-tricarboxylate; 4-Phospho-L-aspartate; L-2-Amino-6-oxoheptanedioate; 2,3,4,5-Tetrahydrodipicolinate; (Z)-But-1-ene-1,2,4-tricarboxylate; L-2-Aminoadipate 6-semialdehyde; N6-Acetyl-LL-2,6-diaminoheptanedioate; N-Succinyl-LL-2,6-diaminoheptanedioate; N-Succinyl-2-L-amino-6-oxoheptanedioate; UDP-N-acetylmuramoyl-L-alanyl-gamma-D-glutamyl-meso-2,6-diaminopimelate; UDP-N-acetylmuramoyl-L-alanyl-D-glutamyl-6-carboxy-L-lysyl-D-alanyl-D-alanine; alpha-Aminoadipoyl-S-acyl enzyme; N-Acetyl-L-2-amino-6-oxopimelate; L-2-Aminoadipate adenylate; Homoisocitrate; L-Pyrrolysine; LysW-gamma-L-alpha-aminoadipate; LysW-gamma-L-alpha-aminoadipyl 6-phosphate; LysW-gamma-L-alpha-aminoadipate 6-semialdehyde; LysW-gamma-L-lysine; (2S,4S)-4-Hydroxy-2,3,4,5-tetrahydrodipicolinate; (2R,3R)-3-Methylornithine; (2R,3R)-3-Methylornithinyl-N6-lysine; (2R,3R)-3-Methylglutamyl-5-semialdehyde-N6-lysine

This pathway is Lysine biosynthesis - Crossiella sp. CA-258035.
KEGG pathway cros00300
Class: Metabolism > Amino acid metabolism

## Modules complete in this genome
- Lysine biosynthesis, succinyl-DAP pathway, aspartate => lysine (M00016)

## Related pathways
- Glycolysis / Gluconeogenesis; Citrate cycle (TCA cycle); Alanine, aspartate and glutamate metabolism; Glycine, serine and threonine metabolism; Lysine degradation; Peptidoglycan biosynthesis; Pyruvate metabolism
